AMP biosynthesis via de novo pathway in Ferroacidibacillus organovorans

Class: Purine metabolism. Proteins placed by automatic annotation (unreviewed entries).

Sub-pathway: AMP from IMP
Step 1 of 2: adenylosuccinate synthase (EC 6.3.4.4). Genes: purA (ATW55_00245, A0A101XS63), purA (B2M26_08865, A0A1V4EST3)
  IMP + L-aspartate + GTP = N(6)-(1,2-dicarboxyethyl)-AMP + GDP + phosphate + 2 H(+) [RHEA:15753]
Step 2 of 2: adenylosuccinate lyase (EC 4.3.2.2). Genes: ATW55_02830 (A0A101XPV8), B2M26_00470 (A0A1V4EXP4)
  N(6)-(1,2-dicarboxyethyl)-AMP = fumarate + AMP [RHEA:16853]
  (2S)-2-[5-amino-1-(5-phospho-beta-D-ribosyl)imidazole-4-carboxamido]succinate = 5-amino-1-(5-phospho-beta-D-ribosyl)imidazole-4-carboxamide + fumarate [RHEA:23920]
